Phytohormone action > salicylic acid > conjugation and degradation
Fragaria vesca, MapMan bin assignment (PLAZA 5.0)

Identifier: 11.8.3
Parent bin: Phytohormone action > salicylic acid
Child terms with annotated genes: Phytohormone action > salicylic acid > conjugation and degradation > UDP-dependent glycosyl transferase (1); Phytohormone action > salicylic acid > conjugation and degradation > salicylic acid 3-hydroxylase (DLO) (2)

Phytohormone action > salicylic acid > conjugation and degradation > UDP-dependent glycosyl transferase (1):
- FvH4_1g00421

Phytohormone action > salicylic acid > conjugation and degradation > salicylic acid 3-hydroxylase (DLO) (2):
FvH4_5g10430 FvH4_7g17840
